# Carotenoid biosynthesis - Halobacillus amylolyticus
KEGG pathway hamy00906
Organism: Halobacillus amylolyticus (Prokaryotes > Bacteria > Bacilli > Halobacillus)
Genes are placed on KEGG's reference pathway by orthology. The organism may not use every step.
Class: Metabolism > Metabolism of terpenoids and polyketides

[Staphyloxanthin biosynthesis, bacteria, farnesyl-PP => staphyloxanthin (module M01038, partly present)]
1. trans,trans-Farnesyl diphosphate => Presqualene diphosphate. 2 trans,trans-Farnesyl diphosphate <=> Diphosphate + Presqualene diphosphate (R00702, EC 2.5.1.96). Catalysed by 4,4'-diapophytoene synthase: MUO15_10550.
2. Presqualene diphosphate => 4,4'-Diapophytoene. Presqualene diphosphate <=> 4,4'-Diapophytoene + Diphosphate (R09793, EC 2.5.1.96). Catalysed by 4,4'-diapophytoene synthase: MUO15_10550.
3. 4,4'-Diapophytoene => 4,4'-Diaponeurosporene. Reaction R07653. No gene is listed for this step.
4. 4,4'-Diaponeurosporene => 4,4'-Diaponeurosporen-4-al. Reaction R09727. No gene is listed for this step.
5. 4,4'-Diaponeurosporen-4-al => 4,4'-Diaponeurosporenic acid. Reaction R09728. No gene is listed for this step.
6. 4,4'-Diaponeurosporenic acid <=> Glucosyl-4,4'-diaponeurosporenoate (R07655, EC 2.4.1.-). Catalysed by 4,4'-diaponeurosporenoate glycosyltransferase: MUO15_10575.
7. Glucosyl-4,4'-diaponeurosporenoate <=> Staphyloxanthin (R07656, EC 2.3.1.-). Catalysed by glycosyl-4,4'-diaponeurosporenoate acyltransferase: MUO15_10565.

[Further reactions]
15-cis-Phytoene => all-trans-Phytofluene. 15-cis-Phytoene + Acceptor <=> all-trans-Phytofluene + Reduced acceptor (R09692, EC 1.3.99.28, 1.3.99.29, 1.3.99.31). Catalysed by phytoene desaturase: crtI (MUO15_10570).
all-trans-Phytofluene => all-trans-zeta-Carotene. all-trans-Phytofluene + Acceptor <=> all-trans-zeta-Carotene + Reduced acceptor (R04787, EC 1.3.99.28, 1.3.99.29, 1.3.99.31). Catalysed by phytoene desaturase: crtI.
all-trans-zeta-Carotene => all-trans-Neurosporene. all-trans-zeta-Carotene + Reduced acceptor + Oxygen <=> all-trans-Neurosporene + 2 H2O + Acceptor (R04798, EC 1.3.99.26, 1.3.99.28, 1.3.99.31). Catalysed by phytoene desaturase: crtI.
all-trans-Neurosporene => Lycopene. all-trans-Neurosporene + Reduced acceptor + Oxygen <=> Lycopene + Acceptor + 2 H2O (R04800, EC 1.3.99.26, 1.3.99.31). Catalysed by phytoene desaturase: crtI.
